Lysine metabolism in Bacteroides barnesiae DSM 18169 JCM 13652
Subsystem of AGORA2 Bacteroides barnesiae DSM 18169 JCM 13652, a genome-scale metabolic model of Bacteroides barnesiae DSM 18169 JCM 13652, version 2.01. It holds 5 reactions and 5 genes.

1. L,L-diaminopimelate aminotransferase (26DAPLLAT), EC 2.6.1.83
   LL-2,6-Diaminoheptanedioate + 2-Oxoglutarate ⇌ L-glutamate + H2O + H+ + 2,3,4,5-Tetrahydrodipicolinate  (cytosol)
   Genes: C510_RS0107450 or C510_RS0108750

2. diaminopimelate epimerase (DAPE), EC 5.1.1.7
   LL-2,6-Diaminoheptanedioate ⇌ meso-2,6-Diaminoheptanedioate  (cytosol)
   Genes: dapF

3. diaminopimelate decarboxylase (DAPDC), EC 4.1.1.20
   meso-2,6-Diaminoheptanedioate + H+ → CO2 + L-lysine  (cytosol)
   Genes: lysA

4. Lysine 2,3-aminomutase (EC 5.4.3.2) (LYSAM)
   L-lysine ⇌ (3S)-3,6-Diaminohexanoate  (cytosol)
   Genes: C510_RS0105410

5. L-2-Amino-6-oxopimelate conversion to 2,3,4,5-Tetrahydrodipicolinate (spontaneous) (L2A6ODs)
   L-2-Amino-6-oxopimelate → H2O + H+ + 2,3,4,5-Tetrahydrodipicolinate  (cytosol)

Genes: C510_RS0107450, C510_RS0108750, lysA, dapF, C510_RS0105410